Organism: Solanum lycopersicum
Source: MapMan bin assignment (MapMan store resource 539)

Genes assigned to this bin (1):
- LOC101260589 (glucuronokinase 1)

MapMan bin: Carbohydrate metabolism > nucleotide sugar biosynthesis > UDP-D-glucuronic acid biosynthesis > myo-inositol oxidation pathway (MIOP) > D-glucuronic acid kinase
Identifier: 3.13.3.2.2
Parent bin: Carbohydrate metabolism > nucleotide sugar biosynthesis > UDP-D-glucuronic acid biosynthesis > myo-inositol oxidation pathway (MIOP)
